Citrate cycle (TCA cycle) - Colletotrichum destructivum
KEGG pathway cdet00020
Organism: Colletotrichum destructivum (Eukaryotes > Fungi > Ascomycetes > Sordariomycetes)
Genes are placed on KEGG's reference pathway by orthology. The organism may not use every step.
Class: Metabolism > Carbohydrate metabolism

The citrate cycle (TCA cycle, Krebs cycle) is an important aerobic pathway for the final steps of the oxidation of carbohydrates and fatty acids. The cycle starts with acetyl-CoA, the activated form of acetate, derived from glycolysis and pyruvate oxidation for carbohydrates and from beta oxidation of fatty acids. The two-carbon acetyl group in acetyl-CoA is transferred to the four-carbon compound of oxaloacetate to form the six-carbon compound of citrate. In a series of reactions two carbons in citrate are oxidized to CO2 and the reaction pathway supplies NADH for use in the oxidative phosphorylation and other metabolic processes. The pathway also supplies important precursor metabolites including 2-oxoglutarate. At the end of the cycle the remaining four-carbon part is transformed back to oxaloacetate. According to the genome sequence data, many organisms seem to lack genes for the full cycle, but contain genes for specific segments.

## Citrate cycle (TCA cycle, Krebs cycle) (module M00009, complete in this genome)
1. Acetyl-CoA + Oxaloacetate <=> Citrate. Citrate + CoA <=> Acetyl-CoA + H2O + Oxaloacetate (R00351, EC 2.3.3.1, 2.3.3.5). Catalysed by citrate synthase: CDEST_06315 (87942818), CDEST_11574 (87948074); 2-methylcitrate synthase: CDEST_07623 (87944126).
2. Citrate <=> Isocitrate. Citrate <=> cis-Aconitate + H2O (R01325, EC 4.2.1.3). Catalysed by aconitate hydratase: CDEST_10170 (87946672), CDEST_12641 (87949141). Then: Isocitrate <=> cis-Aconitate + H2O (R01900, EC 4.2.1.3). Catalysed by aconitate hydratase: CDEST_10170, CDEST_12641. Alternatively: Citrate <=> Isocitrate (R01324, EC 4.2.1.3). Catalysed by aconitate hydratase: CDEST_10170, CDEST_12641.
3. Isocitrate => 2-Oxoglutarate. Isocitrate + NADP+ <=> Oxalosuccinate + NADPH + H+ (R01899, EC 1.1.1.42). Catalysed by isocitrate dehydrogenase: CDEST_13794 (87950294). Then: Oxalosuccinate <=> 2-Oxoglutarate + CO2 (R00268, EC 1.1.1.42). Catalysed by isocitrate dehydrogenase: CDEST_13794. Alternatively: Isocitrate + NADP+ <=> 2-Oxoglutarate + CO2 + NADPH + H+ (R00267, EC 1.1.1.42). Catalysed by isocitrate dehydrogenase: CDEST_13794. Alternatively: Isocitrate + NAD+ <=> 2-Oxoglutarate + CO2 + NADH + H+ (R00709, EC 1.1.1.41). Catalysed by isocitrate dehydrogenase (NAD+): CDEST_08478 (87944981), CDEST_09456 (87945959).
4. 2-Oxoglutarate + Enzyme N6-(lipoyl)lysine => [Dihydrolipoyllysine-residue succinyltransferase] S-succinyldihydrolipoyllysine. 2-Oxoglutarate + Thiamin diphosphate <=> 3-Carboxy-1-hydroxypropyl-ThPP + CO2 (R00621, EC 1.2.4.2). Catalysed by 2-oxoglutarate dehydrogenase E1 component: CDEST_02466 (87938969), CDEST_06547 (87943050). Then: 3-Carboxy-1-hydroxypropyl-ThPP + Enzyme N6-(lipoyl)lysine <=> [Dihydrolipoyllysine-residue succinyltransferase] S-succinyldihydrolipoyllysine + Thiamin diphosphate (R03316, EC 1.2.4.2). Catalysed by 2-oxoglutarate dehydrogenase E1 component: CDEST_02466, CDEST_06547. Alternatively: 2-Oxoglutarate + Enzyme N6-(lipoyl)lysine <=> [Dihydrolipoyllysine-residue succinyltransferase] S-succinyldihydrolipoyllysine + CO2 (R01700, EC 1.2.4.2). Catalysed by 2-oxoglutarate dehydrogenase E1 component: CDEST_02466, CDEST_06547.
5. [Dihydrolipoyllysine-residue succinyltransferase] S-succinyldihydrolipoyllysine <=> Succinyl-CoA + Enzyme N6-(dihydrolipoyl)lysine. Succinyl-CoA + Enzyme N6-(dihydrolipoyl)lysine <=> CoA + [Dihydrolipoyllysine-residue succinyltransferase] S-succinyldihydrolipoyllysine (R02570, EC 2.3.1.61). Catalysed by 2-oxoglutarate dehydrogenase E2 component (dihydrolipoamide succinyltransferase): CDEST_02467 (87938970), CDEST_03347 (87939850).
6. Enzyme N6-(dihydrolipoyl)lysine <=> Enzyme N6-(lipoyl)lysine. Enzyme N6-(dihydrolipoyl)lysine + NAD+ <=> Enzyme N6-(lipoyl)lysine + NADH + H+ (R07618, EC 1.8.1.4). Catalysed by dihydrolipoyl dehydrogenase: CDEST_03375 (87939878).
7. Succinyl-CoA <=> Succinate. GTP + Succinate + CoA <=> GDP + Orthophosphate + Succinyl-CoA (R00432, EC 6.2.1.4). Catalysed by succinyl-CoA synthetase alpha subunit: CDEST_13478 (87949978), CDEST_15024 (87951524); succinyl-CoA synthetase beta subunit: CDEST_06816 (87943319), CDEST_13439 (87949939). Alternatively: ITP + Succinate + CoA <=> IDP + Orthophosphate + Succinyl-CoA (R00727, EC 6.2.1.4). Catalysed by succinyl-CoA synthetase alpha subunit: CDEST_13478, CDEST_15024; succinyl-CoA synthetase beta subunit: CDEST_06816, CDEST_13439.
8. Succinate <=> Fumarate. Quinone + Succinate <=> Hydroquinone + Fumarate (R02164, EC 1.3.5.1). Catalysed by succinate dehydrogenase (ubiquinone) flavoprotein subunit: CDEST_02729 (87939232); succinate dehydrogenase (ubiquinone) iron-sulfur subunit: CDEST_02730 (87939233); succinate dehydrogenase (ubiquinone) cytochrome b560 subunit: CDEST_04228 (87940731); succinate dehydrogenase (ubiquinone) membrane anchor subunit: CDEST_12272 (87948772).
9. Fumarate <=> (S)-Malate. (S)-Malate <=> Fumarate + H2O (R01082, EC 4.2.1.2). Catalysed by fumarate hydratase, class II: CDEST_08133 (87944636).
10. (S)-Malate <=> Oxaloacetate. (S)-Malate + NAD+ <=> Oxaloacetate + NADH + H+ (R00342, EC 1.1.1.37). Catalysed by malate dehydrogenase: CDEST_00876 (87937379), CDEST_03969 (87940472), CDEST_05887 (87942390).

## Pyruvate oxidation, pyruvate => acetyl-CoA (module M00307, complete in this genome)
1. Pyruvate + Thiamin diphosphate => 2-(alpha-Hydroxyethyl)thiamine diphosphate. Pyruvate + Thiamin diphosphate <=> 2-(alpha-Hydroxyethyl)thiamine diphosphate + CO2 (R00014, EC 1.2.4.1). Catalysed by pyruvate dehydrogenase E1 component subunit alpha: CDEST_00922 (87937425); pyruvate dehydrogenase E1 component subunit beta: CDEST_08385 (87944888).
2. 2-(alpha-Hydroxyethyl)thiamine diphosphate + Enzyme N6-(lipoyl)lysine <=> [Dihydrolipoyllysine-residue acetyltransferase] S-acetyldihydrolipoyllysine + Thiamin diphosphate (R03270, EC 1.2.4.1). Catalysed by pyruvate dehydrogenase E1 component subunit alpha: CDEST_00922; pyruvate dehydrogenase E1 component subunit beta: CDEST_08385.
3. [Dihydrolipoyllysine-residue acetyltransferase] S-acetyldihydrolipoyllysine <=> Acetyl-CoA + Enzyme N6-(dihydrolipoyl)lysine. Acetyl-CoA + Enzyme N6-(dihydrolipoyl)lysine <=> CoA + [Dihydrolipoyllysine-residue acetyltransferase] S-acetyldihydrolipoyllysine (R02569, EC 2.3.1.12). Catalysed by pyruvate dehydrogenase E2 component (dihydrolipoyllysine-residue acetyltransferase): CDEST_05774 (87942277).
  Alternative to steps 1-3: Pyruvate => Acetyl-CoA. Pyruvate + CoA + NAD+ <=> Acetyl-CoA + CO2 + NADH + H+ (R00209, EC 1.2.1.104). Catalysed by pyruvate dehydrogenase E1 component subunit alpha: CDEST_00922; pyruvate dehydrogenase E1 component subunit beta: CDEST_08385; dihydrolipoyl dehydrogenase: CDEST_03375; pyruvate dehydrogenase E2 component (dihydrolipoyllysine-residue acetyltransferase): CDEST_05774.
4. Enzyme N6-(dihydrolipoyl)lysine <=> Enzyme N6-(lipoyl)lysine. Reaction R07618 (CDEST_03375), as in step 6 of module M00009.

## Further reactions
  Acetyl-CoA + Oxaloacetate <=> Citrate. ATP + Citrate + CoA <=> ADP + Orthophosphate + Acetyl-CoA + Oxaloacetate (R00352, EC 2.3.3.8). Catalysed by ATP citrate (pro-S)-lyase: CDEST_07460 (87943963), CDEST_07461 (87943964).
  Oxaloacetate => Phosphoenolpyruvate. ATP + Oxaloacetate <=> ADP + Phosphoenolpyruvate + CO2 (R00341, EC 4.1.1.49). Catalysed by phosphoenolpyruvate carboxykinase (ATP): CDEST_11278 (87947778).
  Pyruvate => Oxaloacetate. ATP + Pyruvate + HCO3- <=> ADP + Orthophosphate + Oxaloacetate (R00344, EC 6.4.1.1). Catalysed by pyruvate carboxylase: CDEST_09607 (87946110).

## Modules complete in this genome
  Citrate cycle, first carbon oxidation, oxaloacetate => 2-oxoglutarate (M00010)
  Citrate cycle, second carbon oxidation, 2-oxoglutarate => oxaloacetate (M00011)
  Gluconeogenesis, oxaloacetate => fructose-6P (M00003)
  Citrate cycle (TCA cycle, Krebs cycle) (M00009)
  Pyruvate oxidation, pyruvate => acetyl-CoA (M00307)
